KBase model GCF_000213215.1: Thiamine metabolism
Organism: Acidianus hospitalis W1
6 reactions and 5 genes.
The model file names no subsystems; reactions are grouped by the subsystem or pathway that their identifiers have in BiGG, VMH, KEGG or MetaCyc, so a group may be only a fragment of its pathway.

1. Thiamin hydrolase, EC 3.5.99.2
   H2O + Thiamin => H+ + Toxopyrimidine + 4-Methyl-5--2-hydroxyethyl-thiazole  (cytosol)
   Genes: AHOS_RS00100

2. ATP:4-amino-5-hydroxymethyl-2-methylpyrimidine 5-phosphotransferase, EC 2.7.1.49
   ATP + Toxopyrimidine <=> ADP + H+ + 4-Amino-5-phosphomethyl-2-methylpyrimidine  (cytosol)
   Genes: thiD [AHOS_RS05430] and thiD [AHOS_RS11310]

3. ATP:4-amino-2-methyl-5-phosphomethylpyrimidine phosphotransferase, EC 2.7.4.7
   ATP + H+ + 4-Amino-5-phosphomethyl-2-methylpyrimidine <=> ADP + 4-Amino-2-methyl-5-diphosphomethylpyrimidine  (cytosol)
   Genes: thiD [AHOS_RS05430] and thiD [AHOS_RS11310]

4. 2-methyl-4-amino-5-hydroxymethylpyrimidine-diphosphate:4-methyl-5-(2-phosphoethyl)-thiazole 2-methyl-4-aminopyridine-5-methenyltransferase, EC 2.5.1.3
   4-Methyl-5--2-phosphoethyl-thiazole + 4-Amino-2-methyl-5-diphosphomethylpyrimidine <=> PPi + Thiamine phosphate  (cytosol)
   Genes: AHOS_RS04985 and AHOS_RS00215 and thiD [AHOS_RS11310]

5. ATP:thiamin-phosphate phosphotransferase, EC 2.7.4.16
   ATP + H+ + Thiamine phosphate <=> ADP + TPP  (cytosol)
   Genes: AHOS_RS03905

6. 1-Deoxy-D-xylulose-5-phosphate pyruvate-lyase (carboxylating), EC 2.2.1.7
   Pyruvate + H+ + Glyceraldehyde3-phosphate => CO2 + 1-deoxy-D-xylulose5-phosphate  (cytosol)

Genes: AHOS_RS04985, AHOS_RS00215, thiD, AHOS_RS00100, AHOS_RS03905